Glycine cleavage in Halomicronema hongdechloris C2206

Genome GCF_002075285.3 (Cyanobacteriota); 5 of 5 orthologous groups present.

- GcvP1, Glycine cleavage system protein P (pyridoxal-binding), N-terminal domain (COG0403; EC 1.4.4.2): XM38_RS14195 (WP_080807842.1, 999 aa)
  N(6)-[(R)-lipoyl]-L-lysyl-[glycine-cleavage complex H protein] + glycine + H(+) = N(6)-[(R)-S(8)-aminomethyldihydrolipoyl]-L-lysyl-[glycine-cleavage complex H protein] + CO2
- GcvP2, Glycine cleavage system protein P (pyridoxal-binding), C-terminal domain (COG1003; EC 1.4.4.2): XM38_RS14195 (WP_080807842.1, 999 aa)
  N(6)-[(R)-lipoyl]-L-lysyl-[glycine-cleavage complex H protein] + glycine + H(+) = N(6)-[(R)-S(8)-aminomethyldihydrolipoyl]-L-lysyl-[glycine-cleavage complex H protein] + CO2
- GcvT, Glycine cleavage system protein T (aminomethyltransferase) (COG0404; EC 2.1.2.10): XM38_RS14185 (WP_088431693.1, 364 aa)
  N(6)-[(R)-S(8)-aminomethyldihydrolipoyl]-L-lysyl-[protein] + (6S)-5,6,7,8-tetrahydrofolate = N(6)-[(R)-dihydrolipoyl]-L-lysyl-[protein] + (6R)-5,10-methylene-5,6,7,8-tetrahydrofolate + NH4(+)
- GcvH, Glycine cleavage system protein H (lipoate-binding) (COG0509): XM38_RS14190 (WP_080807845.1, 129 aa)
- Lpd, Dihydrolipoyl dehydrogenase (COG1249; EC 1.8.1.4): XM38_RS00210 (WP_088428771.1, 450 aa), XM38_RS02535 (WP_187329243.1, 473 aa), XM38_RS09025 (WP_088429574.1, 476 aa), XM38_RS22875 (WP_080805481.1, 477 aa)
  N(6)-[(R)-dihydrolipoyl]-L-lysyl-[protein] + NAD(+) = N(6)-[(R)-lipoyl]-L-lysyl-[protein] + NADH + H(+)
